L-methionine biosynthesis via salvage pathway in Bradyrhizobium stylosanthis

Class: Amino-acid biosynthesis. Proteins placed by automatic annotation (unreviewed entries).

Sub-pathway: S-methyl-5-thio-alpha-D-ribose 1-phosphate from S-methyl-5'-thioadenosine (phosphorylase route)
Step 1 of 1: S-methyl-5'-thioadenosine phosphorylase (EC 2.4.2.28). Genes: mtnP (FBZ96_101681, A0A560EBY0)
  S-methyl-5'-thioadenosine + phosphate = 5-(methylsulfanyl)-alpha-D-ribose 1-phosphate + adenine [RHEA:11852]

Sub-pathway: L-methionine from S-methyl-5-thio-alpha-D-ribose 1-phosphate
Step 1 of 6: S-methyl-5-thioribose-1-phosphate isomerase (EC 5.3.1.23). Genes: mtnA (FBZ96_101680, A0A560EC09)
  5-(methylsulfanyl)-alpha-D-ribose 1-phosphate = 5-(methylsulfanyl)-D-ribulose 1-phosphate [RHEA:19989]
